Organism: Marinobacter salinexigens. Proteins placed by automatic annotation (unreviewed entries).

Sub-pathway: S-adenosyl-L-methionine from L-methionine
Step 1 of 1: methionine adenosyltransferase (EC 2.5.1.6). Genes: metK (FWJ25_02445, A0A5B0VPX3)
  L-methionine + ATP + H2O = S-adenosyl-L-methionine + phosphate + diphosphate [RHEA:21080]

Not placed at a step:
Other members. Genes: FWJ25_19430 (A0A5B0V0T8)

Pathway: S-adenosyl-L-methionine biosynthesis (amino-acid biosynthesis) in Marinobacter salinexigens.
